Lelliottia_amnigena_S16_bc16__testmultiplegenomes_RAST_fbamodel_SEED_model (TheMEMOLab/SalmonMicrobialGenomeAtlas_SMGA): Nicotinate and nicotinamide metabolism
Organism: Lelliottia amnigena
18 reactions and 29 genes.
The model file names no subsystems; reactions are grouped by the subsystem or pathway that their identifiers have in BiGG, VMH, KEGG or MetaCyc, so a group may be only a fragment of its pathway.

- NAD + NADPH => NADH + NADP in the cytosol_0. NADPH:NAD+ oxidoreductase (B-specific) (EC 1.6.1.1, 1.6.1.2, 1.6.1.3), encoded by Lelliottia_amnigena_S16_bc16__testmultiplegenomes.RAST.CDS.331 or Lelliottia_amnigena_S16_bc16__testmultiplegenomes.RAST.CDS.2544 or Lelliottia_amnigena_S16_bc16__testmultiplegenomes.RAST.CDS.331 or Lelliottia_amnigena_S16_bc16__testmultiplegenomes.RAST.CDS.330.
- ATP + NAD <=> NADP + ADP + H+ in the cytosol_0. ATP:NAD+ 2'-phosphotransferase (EC 2.7.1.23), encoded by Lelliottia_amnigena_S16_bc16__testmultiplegenomes.RAST.CDS.3639.
- H2O + NAD => AMP + 2 H+ + Nicotinamide ribonucleotide in the cytosol_0. NAD+ phosphohydrolase (EC 3.6.1.22, 3.6.1.9), encoded by Lelliottia_amnigena_S16_bc16__testmultiplegenomes.RAST.CDS.2147 or Lelliottia_amnigena_S16_bc16__testmultiplegenomes.RAST.CDS.2148.
- H2O + Nicotinamide ribonucleotide => Phosphate + N-Ribosylnicotinamide in the cytosol_0. Nicotinamide ribonucleotide phosphohydrolase (EC 3.1.3.5), encoded by Lelliottia_amnigena_S16_bc16__testmultiplegenomes.RAST.CDS.2094 or (Lelliottia_amnigena_S16_bc16__testmultiplegenomes.RAST.CDS.905 or Lelliottia_amnigena_S16_bc16__testmultiplegenomes.RAST.CDS.1368 or Lelliottia_amnigena_S16_bc16__testmultiplegenomes.RAST.CDS.904) or Lelliottia_amnigena_S16_bc16__testmultiplegenomes.RAST.CDS.3450.
- Phosphate + N-Ribosylnicotinamide <=> H+ + Nicotinamide + Ribose 1-phosphate in the cytosol_0. N-Ribosylnicotinamide:orthophosphate ribosyltransferase (EC 2.4.2.1), encoded by Lelliottia_amnigena_S16_bc16__testmultiplegenomes.RAST.CDS.1775.
- H2O + Nicotinamide => NH3 + Niacin in the cytosol_0. Nicotinamide amidohydrolase (EC 3.5.1.19, 3.5.1.4), encoded by Lelliottia_amnigena_S16_bc16__testmultiplegenomes.RAST.CDS.580.
- H2O + ATP + PRPP + Niacin => ADP + Phosphate + PPi + H+ + Nicotinate ribonucleotide in the cytosol_0. nicotinic acid mononucleotide pyrophosphorylase (EC 2.4.2.11, 6.3.4.21), encoded by Lelliottia_amnigena_S16_bc16__testmultiplegenomes.RAST.CDS.845 or Lelliottia_amnigena_S16_bc16__testmultiplegenomes.RAST.CDS.844.
- H2O + Nicotinate ribonucleotide => Phosphate + Nicotinate D-ribonucleoside in the cytosol_0. Nicotinate D-ribonucleotide phosphohydrolase (EC 3.1.3.5), encoded by Lelliottia_amnigena_S16_bc16__testmultiplegenomes.RAST.CDS.3450 or (Lelliottia_amnigena_S16_bc16__testmultiplegenomes.RAST.CDS.905 or Lelliottia_amnigena_S16_bc16__testmultiplegenomes.RAST.CDS.904 or Lelliottia_amnigena_S16_bc16__testmultiplegenomes.RAST.CDS.1368) or (Lelliottia_amnigena_S16_bc16__testmultiplegenomes.RAST.CDS.2565 or Lelliottia_amnigena_S16_bc16__testmultiplegenomes.RAST.CDS.3757 or Lelliottia_amnigena_S16_bc16__testmultiplegenomes.RAST.CDS.3450 or Lelliottia_amnigena_S16_bc16__testmultiplegenomes.RAST.CDS.3758).
- Phosphate + Nicotinate D-ribonucleoside <=> H+ + Niacin + Ribose 1-phosphate in the cytosol_0. Nicotinate D-ribonucleoside:orthophosphate ribosyltransferase (EC 2.4.2.1), encoded by Lelliottia_amnigena_S16_bc16__testmultiplegenomes.RAST.CDS.1775.
- PPi + Nicotinate ribonucleotide <=> PRPP + Niacin in the cytosol_0. Nicotinate D ribonucleotide diphosphate phosphoribosyltransferase (EC 2.4.2.11), encoded by Lelliottia_amnigena_S16_bc16__testmultiplegenomes.RAST.CDS.844 or Lelliottia_amnigena_S16_bc16__testmultiplegenomes.RAST.CDS.845.
- H+ + PRPP + Quinolinate => CO2 + PPi + Nicotinate ribonucleotide in the cytosol_0. Nicotinate nucleotide pyrophosphate phosphoribosyltransferase carboxylating (EC 2.4.2.19), encoded by Lelliottia_amnigena_S16_bc16__testmultiplegenomes.RAST.CDS.1660.
- H2O + Nicotinamide ribonucleotide <=> NH3 + Nicotinate ribonucleotide in the cytosol_0. Nicotinamide-D-ribonucleotide amidohydrolase (EC 3.5.1.42), encoded by Lelliottia_amnigena_S16_bc16__testmultiplegenomes.RAST.CDS.3543 or Lelliottia_amnigena_S16_bc16__testmultiplegenomes.RAST.CDS.3492.
- ATP + Nicotinate ribonucleotide <=> PPi + Deamido-NAD in the cytosol_0. ATP:nicotinamide-nucleotide adenylyltransferase (EC 2.7.7.1, 2.7.7.18), encoded by Lelliottia_amnigena_S16_bc16__testmultiplegenomes.RAST.CDS.1155 or Lelliottia_amnigena_S16_bc16__testmultiplegenomes.RAST.CDS.1156.
- ATP + NH3 + Deamido-NAD => NAD + PPi + AMP + 2 H+ in the cytosol_0. deamido NAD plus ammonia ligase AMP forming (EC 6.3.1.5, 6.3.5.1), encoded by Lelliottia_amnigena_S16_bc16__testmultiplegenomes.RAST.CDS.546.
- ATP + N-Ribosylnicotinamide => ADP + H+ + Nicotinamide ribonucleotide in the cytosol_0. ATP:N-ribosylnicotinamide 5'-phosphotransferase (EC 2.7.1.22), encoded by Lelliottia_amnigena_S16_bc16__testmultiplegenomes.RAST.CDS.1770.
- ATP + Nicotinamide ribonucleotide => NAD + PPi in the cytosol_0. ATP:nicotinamide-nucleotide adenylyltransferase (EC 2.7.7.1, 2.7.7.18), encoded by Lelliottia_amnigena_S16_bc16__testmultiplegenomes.RAST.CDS.1770 or (Lelliottia_amnigena_S16_bc16__testmultiplegenomes.RAST.CDS.1156 or Lelliottia_amnigena_S16_bc16__testmultiplegenomes.RAST.CDS.1155).
- O2 + L-Aspartate => H2O2 + H+ + Iminoaspartate in the cytosol_0. L aspartate oxygen oxidoreductase (EC 1.4.3.16), encoded by Lelliottia_amnigena_S16_bc16__testmultiplegenomes.RAST.CDS.3679 or Lelliottia_amnigena_S16_bc16__testmultiplegenomes.RAST.CDS.3680.
- Glycerone-phosphate + Iminoaspartate => 2 H2O + Phosphate + Quinolinate in the cytosol_0. glycerone phosphate iminosuccinate alkyltransferase cyclizing (EC 2.5.1.72), encoded by Lelliottia_amnigena_S16_bc16__testmultiplegenomes.RAST.CDS.1075 or Lelliottia_amnigena_S16_bc16__testmultiplegenomes.RAST.CDS.1074.